MapMan bin: RNA biosynthesis > RNA polymerase II-dependent transcription > transcription elongation > ELONGATOR transcription elongation complex
Species: Actinidia chinensis
Database: MapMan bin assignment (PLAZA 5.0)
Identifier: 15.3.5.2
Parent bin: RNA biosynthesis > RNA polymerase II-dependent transcription > transcription elongation
Child terms with annotated genes: RNA biosynthesis > RNA polymerase II-dependent transcription > transcription elongation > ELONGATOR transcription elongation complex > component ELP1 (1); RNA biosynthesis > RNA polymerase II-dependent transcription > transcription elongation > ELONGATOR transcription elongation complex > component ELP2 (2); RNA biosynthesis > RNA polymerase II-dependent transcription > transcription elongation > ELONGATOR transcription elongation complex > component ELP3 (2); RNA biosynthesis > RNA polymerase II-dependent transcription > transcription elongation > ELONGATOR transcription elongation complex > component ELP4 (1); RNA biosynthesis > RNA polymerase II-dependent transcription > transcription elongation > ELONGATOR transcription elongation complex > component ELP5 (1); RNA biosynthesis > RNA polymerase II-dependent transcription > transcription elongation > ELONGATOR transcription elongation complex > component ELP6 (2)

RNA biosynthesis > RNA polymerase II-dependent transcription > transcription elongation > ELONGATOR transcription elongation complex > component ELP1 (1):
- Actinidia07718

RNA biosynthesis > RNA polymerase II-dependent transcription > transcription elongation > ELONGATOR transcription elongation complex > component ELP2 (2):
- Actinidia14925
- Actinidia16688

RNA biosynthesis > RNA polymerase II-dependent transcription > transcription elongation > ELONGATOR transcription elongation complex > component ELP3 (2):
- Actinidia16192
- Actinidia19386

RNA biosynthesis > RNA polymerase II-dependent transcription > transcription elongation > ELONGATOR transcription elongation complex > component ELP4 (1):
- Actinidia05483

RNA biosynthesis > RNA polymerase II-dependent transcription > transcription elongation > ELONGATOR transcription elongation complex > component ELP5 (1):
- Actinidia15886

RNA biosynthesis > RNA polymerase II-dependent transcription > transcription elongation > ELONGATOR transcription elongation complex > component ELP6 (2):
- Actinidia38234
- Actinidia03012
